# Vitamin B6 metabolism - Bacillaceae bacterium IKA-2
KEGG pathway bbam00750
Organism: Bacillaceae bacterium IKA-2 (Prokaryotes > Bacteria > Bacilli > unclassified Bacillaceae)
The steps and any description are KEGG's general ones. This genome's genes are matched to them by orthology.
Only part of this genome's gene assignments is listed here.
Class: Metabolism > Metabolism of cofactors and vitamins

Reactions:
* 2-Oxo-3-hydroxy-4-phosphobutanoate <=> O-Phospho-4-hydroxy-L-threonine. O-Phospho-4-hydroxy-L-threonine + 2-Oxoglutarate <=> 2-Oxo-3-hydroxy-4-phosphobutanoate + L-Glutamate (R05085, EC 2.6.1.52). Catalysed by phosphoserine aminotransferase: serC (RJD24_03660).
* D-Ribose 5-phosphate + D-Glyceraldehyde 3-phosphate + L-Glutamine => Pyridoxal phosphate. D-Ribose 5-phosphate + D-Glyceraldehyde 3-phosphate + L-Glutamine <=> Pyridoxal phosphate + L-Glutamate + 3 H2O + Orthophosphate (R10089, EC 4.3.3.6). Catalysed by pyridoxal 5'-phosphate synthase pdxS subunit: pdxS (RJD24_01330); pyridoxal 5'-phosphate synthase pdxT subunit: pdxT (RJD24_01325).
* O-Phospho-4-hydroxy-L-threonine => 4-Hydroxy-L-threonine. O-Phospho-4-hydroxy-L-threonine + H2O <=> 4-Hydroxy-L-threonine + Orthophosphate (R05086, EC 4.2.3.1). Catalysed by threonine synthase: thrC (RJD24_18320).

Modules complete in this genome:
* Pyridoxal phosphate biosynthesis, R5P + glyceraldehyde-3P + glutamine => pyridoxal-P (M00916)
